sucrose biosynthesis I (from photosynthesis) in Chordaria linearis
Subsystem of phaeogem Chordaria linearis, a genome-scale metabolic model of Chordaria linearis. It holds 5 reactions and 37 genes.

reaction | equation | compartment | EC | gene rule | PMID
1,6-Diphosphofructose aldolase | β-D-fructofuranose 1,6-bisphosphate <-> D-glyceraldehyde 3-phosphate + glycerone phosphate | cytosol | - | (C_linearis_contig59_12941_1) or (C_linearis_contig19_4463_1) or (C_linearis_contig14_2883_1) or (C_linearis_contig24_6160_1) or (C_linearis_contig23_5938_1) or (C_linearis_contig13_2305_1) or (C_linearis_contig42_10508_1) or (C_linearis_contig51_12003_1) or (C_linearis_contig20_5055_1) | -
D-Glyceraldehyde-3-phosphate:NAD+ oxidoreductase(phosphorylating) | D-glyceraldehyde 3-phosphate + phosphate + NAD+ <-> H+ + 3-phospho-D-glyceroyl phosphate + NADH | cytosol | - | (C_linearis_contig2_4982_1) or (C_linearis_contig21_5318_1) or (C_linearis_contig117_1703_1) or (C_linearis_contig15_3184_1) or (C_linearis_contig67_14014_1) or (C_linearis_contig90_16784_1) or (C_linearis_contig15_3185_1) | -
ATP:3-phospho-D-glycerate 1-phosphotransferase | 3-phospho-D-glycerate + ATP <-> 3-phospho-D-glyceroyl phosphate + ADP | cytosol | - | (C_linearis_contig9_16535_1) or (C_linearis_contig22_5732_1) or (C_linearis_contig13_2325_1) or (C_linearis_contig42_10473_1) or (C_linearis_contig13_2517_1) or (C_linearis_contig21_5452_1) or (C_linearis_contig11_1207_1) or (C_linearis_contig38_9527_1) or (C_linearis_contig13_2517_1 and C_linearis_contig22_5732_1) or (C_linearis_contig3_7616_1 and C_linearis_contig21_5452_1) or (C_linearis_contig3_7616_1) | -
fructose 1,6-bisphosphate 1-phosphatase | β-D-fructofuranose 1,6-bisphosphate + H2O -> β-D-fructofuranose 6-phosphate + phosphate | cytosol | - | (C_linearis_contig30_8169_1) or (C_linearis_contig8_15609_1) or (C_linearis_contig22_5661_1) or (C_linearis_contig15_3287_1) or (C_linearis_contig87_16325_1) or (C_linearis_contig6_13192_1) or (C_linearis_contig30_8169_1 and C_linearis_contig8_15609_1 and C_linearis_contig15_3287_1 and C_linearis_contig49_11435_1) or (C_linearis_contig47_11156_1) or (C_linearis_contig49_11435_1) | -
beta-D-Glucose 6-phosphate ketol-isomerase | α-D-glucose 6-phosphate <-> β-D-fructofuranose 6-phosphate | cytosol | - | (C_linearis_contig2_4957_1) or (C_linearis_contig20_5061_1) or (C_linearis_contig38_9451_1) or (C_linearis_contig62_13529_1) | -

Genes: C_linearis_contig59_12941_1, C_linearis_contig19_4463_1, C_linearis_contig14_2883_1, C_linearis_contig24_6160_1, C_linearis_contig23_5938_1, C_linearis_contig13_2305_1, C_linearis_contig42_10508_1, C_linearis_contig51_12003_1, C_linearis_contig20_5055_1, C_linearis_contig30_8169_1, C_linearis_contig8_15609_1, C_linearis_contig22_5661_1, C_linearis_contig15_3287_1, C_linearis_contig87_16325_1, C_linearis_contig6_13192_1, C_linearis_contig49_11435_1, C_linearis_contig47_11156_1, C_linearis_contig2_4982_1, C_linearis_contig21_5318_1, C_linearis_contig117_1703_1, C_linearis_contig15_3184_1, C_linearis_contig67_14014_1, C_linearis_contig90_16784_1, C_linearis_contig15_3185_1, C_linearis_contig2_4957_1, C_linearis_contig20_5061_1, C_linearis_contig38_9451_1, C_linearis_contig62_13529_1, C_linearis_contig9_16535_1, C_linearis_contig22_5732_1, C_linearis_contig13_2325_1, C_linearis_contig42_10473_1, C_linearis_contig13_2517_1, C_linearis_contig21_5452_1, C_linearis_contig11_1207_1, C_linearis_contig38_9527_1, C_linearis_contig3_7616_1